Isopentenyl diphosphate biosynthesis via DXP pathway in Desmonostoc muscorum LEGE 12446

Class: Isoprenoid biosynthesis. Proteins placed by automatic annotation (unreviewed entries).

Sub-pathway: isopentenyl diphosphate from 1-deoxy-D-xylulose 5-phosphate
Step 1 of 6: 1-deoxy-D-xylulose-5-phosphate reductoisomerase (EC 1.1.1.267). Genes: dxr (IQ276_11230, A0A8J7AAJ3)
  2-C-methyl-D-erythritol 4-phosphate + NADP(+) = 1-deoxy-D-xylulose 5-phosphate + NADPH + H(+) [RHEA:13717]
Step 2 of 6: 2-C-methyl-D-erythritol 4-phosphate cytidylyltransferase (EC 2.7.7.60). Genes: ispD (IQ276_36860, A0A8J7DF26)
  2-C-methyl-D-erythritol 4-phosphate + CTP + H(+) = 4-CDP-2-C-methyl-D-erythritol + diphosphate [RHEA:13429]
Step 3 of 6: 4-(cytidine 5'-diphospho)-2-C-methyl-D-erythritol kinase (EC 2.7.1.148). Genes: ispE (IQ276_36055, A0A8J7AIK1)
  4-CDP-2-C-methyl-D-erythritol + ATP = 4-CDP-2-C-methyl-D-erythritol 2-phosphate + ADP + H(+) [RHEA:18437]
Step 4 of 6: 2-C-methyl-D-erythritol 2,4-cyclodiphosphate synthase (EC 4.6.1.12). Genes: ispF (IQ276_34475, A0A8J6ZTZ8)
  4-CDP-2-C-methyl-D-erythritol 2-phosphate = 2-C-methyl-D-erythritol 2,4-cyclic diphosphate + CMP [RHEA:23864]
Step 5 of 6: (E)-4-hydroxy-3-methylbut-2-enyl-diphosphate synthase (ferredoxin) (EC 1.17.7.1). Genes: ispG (IQ276_31670, A0A8J7A0P8)
  (2E)-4-hydroxy-3-methylbut-2-enyl diphosphate + 2 oxidized [2Fe-2S]-[ferredoxin] + H2O = 2-C-methyl-D-erythritol 2,4-cyclic diphosphate + 2 reduced [2Fe-2S]-[ferredoxin] + H(+) [RHEA:26119]
Step 6 of 6: 4-hydroxy-3-methylbut-2-enyl diphosphate reductase (EC 1.17.7.4). Genes: ispH (IQ276_05295, A0A8J6ZSZ1)
  dimethylallyl diphosphate + 2 oxidized [2Fe-2S]-[ferredoxin] + H2O = (2E)-4-hydroxy-3-methylbut-2-enyl diphosphate + 2 reduced [2Fe-2S]-[ferredoxin] + 2 H(+) [RHEA:24825]
  isopentenyl diphosphate + 2 oxidized [2Fe-2S]-[ferredoxin] + H2O = (2E)-4-hydroxy-3-methylbut-2-enyl diphosphate + 2 reduced [2Fe-2S]-[ferredoxin] + 2 H(+) [RHEA:24488]
